A KEGG organism pathway
Organism: Anoxybacteroides amylolyticum (Prokaryotes > Bacteria > Bacilli > Anoxybacteroides)
The steps and any description are KEGG's general ones. This genome's genes are matched to them by orthology.

Genes:
- GFC30_478: glycosyl transferase 4 family protein [K02851; EC 2.7.8.33, 2.7.8.35]

This pathway is O-Antigen repeat unit biosynthesis - Anoxybacteroides amylolyticum.
KEGG pathway aamy00542
Class: Metabolism > Glycan biosynthesis and metabolism
